One subsystem of EMBL GEMs Rhizobium rubi NBRC 13261, a genome-scale metabolic model of Rhizobium rubi NBRC 13261: 29 reactions and 25 genes.
The model file names no subsystems; reactions are grouped by the subsystem or pathway that their identifiers have in BiGG, VMH, KEGG or MetaCyc, so a group may be only a fragment of its pathway.

- H2O + Two disacharide linked murein units, pentapeptide crosslinked tetrapeptide (A2pm->D-ala) (middle of chain) -> Two linked disacharide pentapeptide and tetrapeptide murein units (uncrosslinked, middle of chain) in the periplasm. Murein D,D-endopeptidase (murein5px4p) (periplasm), encoded by WP_045230100.1.
- H2O + Three disacharide linked murein units (tetrapeptide crosslinked tetrapeptide (A2pm->D-ala) & tetrapeptide corsslinked tetrapeptide (A2pm->D-ala)) (middle of chain) -> Three disacharide linked murein units (tetrapeptide crosslinked tetrapeptide (A2pm->D-ala), one uncrosslinked tetrapaptide) (middle of chain) in the periplasm. Murein D,D-endopeptidase (murein4px4px4p) (periplasm), encoded by WP_045230100.1.
- Three disacharide linked murein units (tetrapeptide crosslinked tetrapeptide (A2pm->D-ala), one uncrosslinked tetrapaptide) (middle of chain) -> N-Acetyl-D-glucosamine(anhydrous)N-Acetylmuramyl-tetrapeptide + Two disacharide linked murein units, tetrapeptide corsslinked tetrapeptide (A2pm->D-ala) (middle of chain) in the periplasm. Murein lytic transglycosylase (murein4px4p4p) (periplasm), encoded by WP_045228823.1 or WP_045230252.1 or WP_045231046.1 or WP_045231778.1 or WP_052816217.1.
- N-Acetyl-D-glucosamine(anhydrous)N-Acetylmuramyl-tetrapeptide + H2O -> L-alanine-D-glutamate-meso-2,6-diaminoheptanedioate-D-alanine + N-Acetyl-D-glucosamine(anhydrous)N-Acetylmuramic acid in the periplasm. N-Acetyl-D-glucosamine(anhydrous)N-Acetylmuramyl-tetrapeptide amidase (periplasm), encoded by WP_081880058.1.
- ATP [cytosol] + H2O [cytosol] + L-alanine-D-glutamate-meso-2,6-diaminoheptanedioate-D-alanine [periplasm] -> L-alanine-D-glutamate-meso-2,6-diaminoheptanedioate-D-alanine [cytosol] + ADP [cytosol] + H+ [cytosol] + Phosphate [cytosol]. Tetrapeptide (LalaDgluMdapDala) transport via ABC system (periplasm), encoded by (WP_045229366.1 and WP_045229367.1 and WP_045231485.1 and WP_045232228.1 and WP_045232309.1) or (WP_045229366.1 and WP_045229367.1 and WP_045231717.1 and WP_045232126.1 and WP_045232309.1) or (WP_045229366.1 and WP_045229367.1 and WP_045231717.1 and WP_045232228.1 and WP_045232309.1).
- L-alanine-D-glutamate-meso-2,6-diaminoheptanedioate-D-alanine + H2O -> L-alanine-D-glutamate-meso-2,6-diaminoheptanedioate + D-Alanine in the cytosol. Tetrapeptide L,D-carboxypeptidase, encoded by WP_081880132.1.
- L-alanine-D-glutamate-meso-2,6-diaminoheptanedioate + H2O -> Meso-2,6-Diaminoheptanedioate + L-alanine-D-glutamate in the cytosol. L-alanyl-gamma-D-glutamyl-meso-diaminopimelate hydrolase, no gene assigned.
- L-alanine-D-glutamate <-> L-alanine-L-glutamate in the cytosol. L-alanyl-gamma-glutamate epimerase (EC 5.1.1.20), encoded by WP_045230391.1.
- L-alanine-L-glutamate + H2O -> L-Alanine + L-Glutamate in the cytosol. L-alanyl-gamma-L-glutamate peptidase (EC 3.4.13.18), no gene assigned.
- N-Acetyl-D-glucosamine(anhydrous)N-Acetylmuramic acid [periplasm] + H+ [periplasm] -> N-Acetyl-D-glucosamine(anhydrous)N-Acetylmuramic acid [cytosol] + H+ [cytosol]. GlcNAc-anhMurNAc transport in via proton symport (periplasm), encoded by WP_045231590.1.
- N-Acetyl-D-glucosamine(anhydrous)N-Acetylmuramic acid + H2O -> N-Acetyl-D-glucosamine + 1,6-anhydrous-N-Acetylmuramate in the cytosol. N-Acetyl-D-glucosamine(anhydrous)N-Acetylmuramyl beta -1,4-N-acetylglucosaminidase, encoded by WP_045230581.1.
- N-Acetyl-D-glucosamine + ATP -> N-Acetyl-D-glucosamine 6-phosphate + ADP + H+ in the cytosol. N-acetylglucosamine kinase (EC 2.7.1.59), encoded by WP_045229097.1.
- 1,6-anhydrous-N-Acetylmuramate + ATP + H2O -> N-acetylmuramate 6-phosphate + ADP + H+ in the cytosol. 1,6-anhydrous-N-Acetylmuramate kinase, encoded by WP_045228996.1.
- N-Acetyl-D-glucosamine(anhydrous)N-Acetylmuramyl-tetrapeptide [periplasm] + H+ [periplasm] -> N-Acetyl-D-glucosamine(anhydrous)N-Acetylmuramyl-tetrapeptide [cytosol] + H+ [cytosol]. GlcNAc-anhMurNAc tetrapeptide transport in via proton symport (periplasm), encoded by WP_045231590.1.
- N-Acetyl-D-glucosamine(anhydrous)N-Acetylmuramyl-tetrapeptide + H2O -> L-alanine-D-glutamate-meso-2,6-diaminoheptanedioate-D-alanine + N-Acetyl-D-glucosamine(anhydrous)N-Acetylmuramic acid in the cytosol. N-Acetyl-D-glucosamine(anhydrous)N-Acetylmuramyl-tetrapeptide amidase, encoded by WP_045228822.1.
- N-Acetyl-D-glucosamine(anhydrous)N-Acetylmuramyl-tetrapeptide + H2O -> D-Alanine + N-Acetyl-D-glucosamine(anhydrous)N-Acetylmuramyl-tripeptide in the cytosol. N-Acetyl-D-glucosamine(anhydrous)N-Acetylmuramyl-tetrapeptide L,D-carboxypeptidase, encoded by WP_081880132.1.
- N-Acetyl-D-glucosamine(anhydrous)N-Acetylmuramyl-tripeptide + H2O -> L-alanine-D-glutamate-meso-2,6-diaminoheptanedioate + N-Acetyl-D-glucosamine(anhydrous)N-Acetylmuramic acid in the cytosol. N-Acetyl-D-glucosamine(anhydrous)N-Acetylmuramyl-tripeptide amidase, encoded by WP_045228822.1.
- N-Acetyl-D-glucosamine(anhydrous)N-Acetylmuramyl-tripeptide + H2O -> N-Acetyl-D-glucosamine + 1,6-anhydrous-N-Acetylmuramyl-tripeptide in the cytosol. N-Acetyl-D-glucosamine(anhydrous)N-Acetylmuramyl-tripeptide beta -1,4-N-acetylglucosaminidase, encoded by WP_045230581.1.
- 1,6-anhydrous-N-Acetylmuramyl-tripeptide + H2O -> L-alanine-D-glutamate-meso-2,6-diaminoheptanedioate + 1,6-anhydrous-N-Acetylmuramate in the cytosol. Anhydrous-N-Acetylmuramyl-tripeptide amidase, encoded by WP_045228822.1.
- N-Acetyl-D-glucosamine(anhydrous)N-Acetylmuramyl-tetrapeptide + H2O -> N-Acetyl-D-glucosamine + 1,6-anhydrous-N-Acetylmuramyl-tetrapeptide in the cytosol. N-Acetyl-D-glucosamine(anhydrous)N-Acetylmuramyl-tetrapeptide beta -1,4-N-acetylglucosaminidase, encoded by WP_045230581.1.
- 1,6-anhydrous-N-Acetylmuramyl-tetrapeptide + H2O -> L-alanine-D-glutamate-meso-2,6-diaminoheptanedioate-D-alanine + 1,6-anhydrous-N-Acetylmuramate in the cytosol. Anhydrous-N-Acetylmuramyl-tetrapeptide amidase, encoded by WP_045228822.1.
- 1,6-anhydrous-N-Acetylmuramyl-tetrapeptide + H2O -> D-Alanine + 1,6-anhydrous-N-Acetylmuramyl-tripeptide in the cytosol. Anhydrous-N-Acetylmuramyl-tetrapeptide L,D-carboxypeptidase, encoded by WP_081880132.1.
- H2O + Two disacharide linked murein units, tetrapeptide corsslinked tetrapeptide (A2pm->D-ala) (middle of chain) -> Two linked disacharide tetrapeptide murein units (uncrosslinked, middle of chain) in the periplasm. Murein D,D-endopeptidase (murein4px4p) (periplasm), encoded by WP_045230100.1.
- Two linked disacharide tetrapeptide murein units (uncrosslinked, middle of chain) -> 2 N-Acetyl-D-glucosamine(anhydrous)N-Acetylmuramyl-tetrapeptide in the periplasm. Murein lytic transglycosylase (murein4p4p) (periplasm), encoded by WP_045228823.1 or WP_045230252.1 or WP_045231046.1 or WP_045231778.1 or WP_052816217.1.
- H2O + Two disacharide linked murein units, pentapeptide corsslinked tripeptide (A2pm->A2pm) (middle of chain) -> Two linked disacharide pentapeptide and tripeptide murein units (uncrosslinked, middle of chain) in the periplasm. Murein L,D-endopeptidase (murein5px3p) (periplasm), encoded by WP_045230142.1 or WP_045230357.1 or WP_045230895.1 or WP_081880065.1.
- Two linked disacharide tetrapeptide and tripeptide murein units (uncrosslinked, middle of chain) -> N-Acetyl-D-glucosamine(anhydrous)N-Acetylmuramyl-tripeptide + N-Acetyl-D-glucosamine(anhydrous)N-Acetylmuramyl-tetrapeptide in the periplasm. Murein lytic transglycosylase (murein4p3p) (periplasm), encoded by WP_045228823.1 or WP_045230252.1 or WP_045231046.1 or WP_045231778.1 or WP_052816217.1.
- N-Acetyl-D-glucosamine(anhydrous)N-Acetylmuramyl-tripeptide + H2O -> L-alanine-D-glutamate-meso-2,6-diaminoheptanedioate + N-Acetyl-D-glucosamine(anhydrous)N-Acetylmuramic acid in the periplasm. N-Acetyl-D-glucosamine(anhydrous)N-Acetylmuramyl-tripeptide amidase (periplasm), encoded by WP_081880058.1.
- N-Acetyl-D-glucosamine(anhydrous)N-Acetylmuramyl-tripeptide [periplasm] + H+ [periplasm] -> N-Acetyl-D-glucosamine(anhydrous)N-Acetylmuramyl-tripeptide [cytosol] + H+ [cytosol]. GlcNAc-anhMurNAc tripeptide transport in via proton symport (periplasm), encoded by WP_045231590.1.
- Two linked disacharide tripeptide murein units (uncrosslinked, middle of chain) -> 2 N-Acetyl-D-glucosamine(anhydrous)N-Acetylmuramyl-tripeptide in the periplasm. Murein lytic transglycosylase (murein3p3p) (periplasm), encoded by WP_045228823.1 or WP_045230252.1 or WP_045231046.1 or WP_045231778.1 or WP_052816217.1.

Subsystem: Murein Recycling